Adenosylcobalamin biosynthesis in Anaerotruncus colihominis

Class: Cofactor biosynthesis. Proteins placed by automatic annotation (unreviewed entries).

Sub-pathway: cob(II)yrinate a,c-diamide from sirohydrochlorin (anaerobic route)
Step 6 of 10: cobalt-precorrin-5B (C(1))-methyltransferase (EC 2.1.1.195). Genes: cbiD (B5F11_02665, A0A1Y4N6I5), cbiD (D0435_09735, A0A845QLI9)
  Co-precorrin-5B + S-adenosyl-L-methionine = Co-precorrin-6A + S-adenosyl-L-homocysteine [RHEA:26285]

Sub-pathway: adenosylcobalamin from cob(II)yrinate a,c-diamide
Step 5 of 7: adenosylcobinamide-phosphate guanylyltransferase (EC 2.7.7.62); adenosylcobinamide kinase (EC 2.7.1.156). Genes: B5F11_02625 (A0A1Y4MTL8), D0435_06580 (A0A845QJU9)
  adenosylcob(III)inamide phosphate + GTP + H(+) = adenosylcob(III)inamide-GDP + diphosphate [RHEA:22712]
  adenosylcob(III)inamide + ATP = adenosylcob(III)inamide phosphate + ADP + H(+) [RHEA:15769]
  adenosylcob(III)inamide + GTP = adenosylcob(III)inamide phosphate + GDP + H(+) [RHEA:15765]
Step 7 of 7: adenosylcobinamide-GDP ribazoletransferase (EC 2.7.8.26). Genes: cobS (B5F11_02620, A0A1Y4MRV0), cobS (D0435_06585, A0A845QID9)
  alpha-ribazole + adenosylcob(III)inamide-GDP = adenosylcob(III)alamin + GMP + H(+) [RHEA:16049]
  alpha-ribazole 5'-phosphate + adenosylcob(III)inamide-GDP = adenosylcob(III)alamin 5'-phosphate + GMP + H(+) [RHEA:23560]

Not placed at a step:
Other members. Genes: cbiC (B5F11_02585, A0A174PNC9), cobQ (B5F11_02595, A0A174PUP8), cbiM (B5F11_15055, A0A174UXA4), B5F11_16445 (A0A1Y4E508), cbiN (B5F11_15050, A0A1Y4MXW0), B5F11_02660 (A0A1Y4N6I3), B5F11_02645 (A0A1Y4N6I4), B5F11_02615 (A0A1Y4N6J6), cobD (B5F11_02605, A0A1Y4N6X5), B5F11_02640 (A0A1Y4N7L2), cobI (D0435_09730, A0A845QIH0), cbiE (D0435_09675, A0A845QJ57), cobM (D0435_09725, A0A845QJ67), cobJ (D0435_09710, A0A845QK04), cbiM (D0435_09750, A0A845QKG3), D0435_06590 (A0A845QKU4), cobQ (D0435_09655, A0A845QLE4), cobK (D0435_09705, A0A845QLF1), cbiN (D0435_09755, A0A845QLG0), cbiC (D0435_09645, A0A845QMG0), cobD (D0435_09665, A0A845QMJ5)
